EMBL GEMs Sulfitobacter noctilucicola NB 77: Arginine and proline metabolism
Organism: Sulfitobacter noctilucicola NB 77
36 reactions and 33 genes.
The model file names no subsystems; reactions are grouped by the subsystem or pathway that their identifiers have in BiGG, VMH, KEGG or MetaCyc, so a group may be only a fragment of its pathway.

1. Acetylornithine deacetylase (ACODA), EC 3.5.1.16
   N2-Acetyl-L-ornithine + H2O => Acetate + Ornithine  (cytosol)
   Genes: WP_025057147.1

2. Ornithine carbamoyltransferase (OCBT), EC 2.1.3.3
   Carbamoyl phosphate + Ornithine <=> L-Citrulline + H+ + Phosphate  (cytosol)
   Genes: WP_025054355.1

3. Argininosuccinate synthase (ARGSS), EC 6.3.4.5
   L-Aspartate + ATP + L-Citrulline => AMP + N(omega)-(L-Arginino)succinate + H+ + Diphosphate  (cytosol)
   Genes: WP_025055253.1

4. Argininosuccinate lyase (ARGSL), EC 4.3.2.1
   N(omega)-(L-Arginino)succinate <=> L-Arginine + Fumarate  (cytosol)
   Genes: WP_025056053.1

5. Arginine decarboxylase (ARGDC), EC 4.1.1.19
   L-Arginine + H+ => Agmatine + CO2  (cytosol)
   Genes: WP_025055387.1

6. Agmatinase (AGMT), EC 3.5.3.11
   Agmatine + H2O => Putrescine + Urea  (cytosol)
   Genes: WP_025057192.1 or WP_025057404.1

7. Putrescine Transaminase (PTRCTA), EC 2.6.1.82
   2-Oxoglutarate + Putrescine => 4-Aminobutanal + L-Glutamate  (cytosol)

8. Aminobutyraldehyde dehydrogenase (ABUTD), EC 1.2.1.3
   4-Aminobutanal + H2O + NAD+ => 4-Aminobutanoate + 2 H+ + NADH  (cytosol)
   Genes: WP_025055613.1

9. 4-aminobutyrate transaminase (ABTA), EC 2.6.1.19
   4-Aminobutanoate + 2-Oxoglutarate => L-Glutamate + Succinic semialdehyde  (cytosol)
   Genes: WP_025055382.1

10. N-acetylglutamate synthase (ACGS), EC 2.3.1.1
   Acetyl-CoA + L-Glutamate => N-Acetyl-L-glutamate + CoA + H+  (cytosol)
   Genes: WP_025055222.1

11. Acetylglutamate kinase (ACGK), EC 2.7.2.8
   N-Acetyl-L-glutamate + ATP => N-Acetyl-L-glutamyl 5-phosphate + ADP  (cytosol)
   Genes: WP_037969072.1

12. N-acetyl-g-glutamyl-phosphate reductase (AGPR), EC 1.2.1.38
   N-Acetyl-L-glutamate 5-semialdehyde + NADP+ + Phosphate <=> N-Acetyl-L-glutamyl 5-phosphate + H+ + NADPH  (cytosol)

13. Acetylornithine transaminase (ACOTA), EC 2.6.1.11
   N2-Acetyl-L-ornithine + 2-Oxoglutarate <=> N-Acetyl-L-glutamate 5-semialdehyde + L-Glutamate  (cytosol)
   Genes: WP_025054356.1

14. N-acetylornithine deacetylase (NACODA)
   N-Acetyl-L-glutamate 5-semialdehyde + H2O => Acetate + L-Glutamate 5-semialdehyde  (cytosol)
   Genes: WP_025057147.1

15. L-glutamate 5-semialdehyde dehydratase (spontaneous) (G5SADs)
   L-Glutamate 5-semialdehyde => 1-Pyrroline-5-carboxylate + H+ + H2O  (cytosol)
   Genes: none (spontaneous)

16. 1-pyrroline-5-carboxylate dehydrogenase (P5CD), EC 1.5.1.12
   1-Pyrroline-5-carboxylate + 2 H2O + NAD+ => L-Glutamate + H+ + NADH  (cytosol)
   Genes: WP_025056308.1

17. Glutamate 5-kinase (GLU5K), EC 2.7.2.11
   ATP + L-Glutamate => ADP + L-Glutamate 5-phosphate  (cytosol)
   Genes: WP_025057365.1

18. Glutamate-5-semialdehyde dehydrogenase (G5SD), EC 1.2.1.41
   L-Glutamate 5-phosphate + H+ + NADPH => L-Glutamate 5-semialdehyde + NADP+ + Phosphate  (cytosol)
   Genes: WP_025057366.1

19. Pyrroline-5-carboxylate reductase (P5CR), EC 1.5.1.2
   1-Pyrroline-5-carboxylate + 2 H+ + NADPH => NADP+ + L-Proline  (cytosol)
   Genes: WP_025054494.1

20. Proline dehydrogenase (PROD2), EC 1.5.99.8
   FAD + L-Proline => 1-Pyrroline-5-carboxylate + FADH2 + H+  (cytosol)
   Genes: WP_025056308.1

21. Succinate-semialdehyde dehydrogenase (NAD) (SSALx), EC 1.2.1.24
   H2O + NAD+ + Succinic semialdehyde => 2 H+ + NADH + Succinate  (cytosol)
   Genes: WP_025053703.1 or WP_025054401.1 or WP_025054988.1 or WP_025055793.1

22. Succinate-semialdehyde dehydrogenase (NADP) (SSALy), EC 1.2.1.79
   H2O + NADP+ + Succinic semialdehyde => 2 H+ + NADPH + Succinate  (cytosol)
   Genes: WP_025054401.1 or WP_025054988.1 or WP_025055588.1 or WP_025055793.1

23. L Arginine pyruvate transaminase (ARUH), EC 2.6.1.84
   L-Arginine + Pyruvate <=> L-Alanine + 2-Oxoarginine  (cytosol)
   Genes: WP_025057128.1

24. Oxoarginine decarboxylase (OARGDC), EC 4.1.1.75
   H+ + 2-Oxoarginine => CO2 + 4-Guanidinobutanal  (cytosol)
   Genes: WP_081780847.1

25. 4 Guanidinobutanoate (GDBTALDH), EC 1.2.1.54
   H2O + NAD+ + 4-Guanidinobutanal => 2 H+ + NADH + 4 Guanidinobutanoate  (cytosol)
   Genes: WP_025055149.1

26. 4-Guanidinobutanoate amidinohydrolase (GUDBUTNAH), EC 3.5.3.7
   H2O + 4 Guanidinobutanoate => 4-Aminobutanoate + Urea  (cytosol)
   Genes: WP_025057193.1

27. Arginine succinyltransferase (AST), EC 2.3.1.109
   L-Arginine + Succinyl-CoA => CoA + H+ + N2-Succinyl-L-arginine  (cytosol)

28. Succinylarginine dihydrolase (SADH), EC 3.5.3.23
   2 H+ + 2 H2O + N2-Succinyl-L-arginine => CO2 + 2 Ammonium + N2-Succinyl-L-ornithine  (cytosol)
   Genes: WP_025054356.1

29. Succinylornithine transaminase (SOTA), EC 2.6.1.81
   2-Oxoglutarate + N2-Succinyl-L-ornithine => L-Glutamate + N2-Succinyl-L-glutamate 5-semialdehyde  (cytosol)
   Genes: WP_025054356.1

30. Succinylglutamic semialdehyde dehydrogenase (SGSAD), EC 1.2.1.71
   H2O + NAD+ + N2-Succinyl-L-glutamate 5-semialdehyde => 2 H+ + NADH + N2-Succinyl-L-glutamate  (cytosol)

31. Succinylglutamate desuccinylase (SGDS), EC 3.5.1.96
   H2O + N2-Succinyl-L-glutamate => L-Glutamate + Succinate  (cytosol)

32. Ornithine cyclodeaminase (ORNCD), EC 4.3.1.12
   Ornithine => Ammonium + L-Proline  (cytosol)
   Genes: WP_025054119.1 or WP_025055511.1

33. Ornithine Decarboxylase (ORNDC), EC 4.1.1.17
   H+ + Ornithine => CO2 + Putrescine  (cytosol)
   Genes: WP_025054864.1

34. Ornithine transaminase (ORNTA), EC 2.6.1.13
   2-Oxoglutarate + Ornithine => L-Glutamate + L-Glutamate 5-semialdehyde  (cytosol)
   Genes: WP_025054356.1

35. Aminopeptidase (pro-gly) (AMPTASEPG)
   H2O + L-Prolinylglycine => Glycine + L-Proline  (cytosol)
   Genes: WP_025055523.1 or WP_025056969.1 or WP_025057205.1

36. Carbamoyl-phosphate synthase (glutamine-hydrolysing) (CBPS), EC 6.3.5.5
   2 ATP + L-Glutamine + H2O + Bicarbonate => 2 ADP + Carbamoyl phosphate + L-Glutamate + 2 H+ + Phosphate  (cytosol)
   Genes: WP_025054485.1 or WP_025056909.1 or (WP_025054485.1 and WP_025056909.1)

Genes: WP_025055382.1, WP_025055613.1, WP_037969072.1, WP_025055222.1, WP_025057147.1, WP_025054356.1, WP_025057192.1, WP_025057404.1, WP_025055523.1, WP_025056969.1, WP_025057205.1, WP_025055387.1, WP_025056053.1, WP_025055253.1, WP_025057128.1, WP_025054485.1, WP_025056909.1, WP_025057366.1, WP_025055149.1, WP_025057365.1, WP_025057193.1, WP_081780847.1, WP_025054355.1, WP_025054119.1, WP_025055511.1, WP_025054864.1, WP_025056308.1, WP_025054494.1, WP_025053703.1, WP_025054401.1, WP_025054988.1, WP_025055793.1, WP_025055588.1